Organism: Labeo rohita. Proteins placed by automatic annotation (unreviewed entries).

Sub-pathway: 5-aminolevulinate from glycine
Step 1 of 1: 5-aminolevulinate synthase (EC 2.3.1.37). Genes: ROHU_016582 (A0A498NJY8), ROHU_014836 (A0A498NRV8)
  succinyl-CoA + glycine + H(+) = 5-aminolevulinate + CO2 + CoA [RHEA:12921]

Sub-pathway: coproporphyrinogen-III from 5-aminolevulinate
Step 1 of 4: porphobilinogen synthase (EC 4.2.1.24). Genes: ROHU_026790 (A0A498MB86)
  2 5-aminolevulinate = porphobilinogen + 2 H2O + H(+) [RHEA:24064]
Step 2 of 4: hydroxymethylbilane synthase (EC 2.5.1.61). Genes: ROHU_011806 (A0A498N9V5)
  4 porphobilinogen + H2O = hydroxymethylbilane + 4 NH4(+) [RHEA:13185]
Step 4 of 4: uroporphyrinogen decarboxylase (EC 4.1.1.37). Genes: ROHU_033222 (A0A498LJC4)
  uroporphyrinogen III + 4 H(+) = coproporphyrinogen III + 4 CO2 [RHEA:19865]
  uroporphyrinogen I + 4 H(+) = coproporphyrinogen I + 4 CO2 [RHEA:31239]

Sub-pathway: protoporphyrinogen-IX from coproporphyrinogen-III (O2 route)
Step 1 of 1: coproporphyrinogen oxidase (EC 1.3.3.3). Genes: ROHU_014883 (A0A498NRK2)
  coproporphyrinogen III + O2 + 2 H(+) = protoporphyrinogen IX + 2 CO2 + 2 H2O [RHEA:18257]

Sub-pathway: protoporphyrin-IX from protoporphyrinogen-IX
Step 1 of 1: protoporphyrinogen oxidase (EC 1.3.3.4). Genes: ROHU_036117 (A0A498NKU3)
  protoporphyrinogen IX + 3 O2 = protoporphyrin IX + 3 H2O2 [RHEA:25576]

Not placed at a step:
Other members. Genes: ROHU_031577 (A0A498LKL1)

Pathway: protoporphyrin-IX biosynthesis (porphyrin-containing compound metabolism) in Labeo rohita.
